Organism: Arthrobacter subterraneus. Proteins placed by automatic annotation (unreviewed entries).

Sub-pathway: FMN from riboflavin (ATP route)
Step 1 of 1: riboflavin kinase (EC 2.7.1.26); FAD synthase (EC 2.7.7.2). Genes: SAMN04488693_10469 (A0A1G8GD18)
  riboflavin + ATP = FMN + ADP + H(+) [RHEA:14357]
  FMN + ATP + H(+) = FAD + diphosphate [RHEA:17237]

Pathway: FMN biosynthesis (cofactor biosynthesis) in Arthrobacter subterraneus.
